# RNA biosynthesis > transcriptional regulation > AHL transcription factor superfamily > clade-B transcription factor (AHL)

Organism: Erigeron canadensis
Source: MapMan bin assignment (PLAZA 5.0)

Genes assigned to this bin (13):
ECA232G4521 ECA233G0033 ECA233G1284 ECA233G1450 ECA233G4535 ECA236G3456 ECA238G0001 ECA238G1098 ECA238G3006 ECA240G3801 ECA240G4560 ECA246G0943 ECA246G1218

Identifier: 15.5.8.2
Parent bin: RNA biosynthesis > transcriptional regulation > AHL transcription factor superfamily
